Glycerophospholipid metabolism - Zoogloeaceae bacteirum Par-f-2
KEGG pathway zpa00564
Organism: Zoogloeaceae bacteirum Par-f-2 (Prokaryotes > Bacteria > Betaproteobacteria > unclassified Zoogloeaceae)
Derived from the reference map by orthology, which does not show that the pathway is active here.
Class: Metabolism > Lipid metabolism

Phosphatidylethanolamine (PE) biosynthesis, PA => PS => PE (module M00093, complete in this genome)
1) Phosphatidate => CDP-diacylglycerol. CTP + Phosphatidate <=> Diphosphate + CDP-diacylglycerol (R01799, EC 2.7.7.41). Catalysed by phosphatidate cytidylyltransferase: C3497_07350.
2) CDP-diacylglycerol => Phosphatidylserine. CDP-diacylglycerol + L-Serine <=> CMP + Phosphatidylserine (R01800, EC 2.7.8.8). Catalysed by CDP-diacylglycerol---serine O-phosphatidyltransferase: pssA (C3497_05680).
3) Phosphatidylserine => Phosphatidylethanolamine. Phosphatidylserine <=> Phosphatidylethanolamine + CO2 (R02055, EC 4.1.1.65). Catalysed by phosphatidylserine decarboxylase: psd (C3497_08780).

Further reactions
1,2-Diacyl-sn-glycerol => Phosphatidate. ATP + 1,2-Diacyl-sn-glycerol <=> ADP + Phosphatidate (R02240, EC 2.7.1.107). Catalysed by diacylglycerol kinase (ATP): C3497_12280.
sn-Glycero-3-phosphocholine => sn-Glycerol 3-phosphate + Choline. sn-Glycero-3-phosphocholine + H2O <=> Choline + sn-Glycerol 3-phosphate (R01030, EC 3.1.4.46). Catalysed by glycerophosphoryl diester phosphodiesterase: C3497_04875.
sn-Glycerol 3-phosphate <=> Glycerone phosphate. sn-Glycerol 3-phosphate + NAD+ <=> Glycerone phosphate + NADH + H+ (R00842, EC 1.1.1.94). Catalysed by glycerol-3-phosphate dehydrogenase (NAD(P)+): C3497_03580.
1-Acyl-sn-glycerol 3-phosphate => Phosphatidate. Phosphatidate + CoA <=> 1-Acyl-sn-glycerol 3-phosphate + Acyl-CoA (R02241, EC 2.3.1.51). Catalysed by 1-acyl-sn-glycerol-3-phosphate acyltransferase: C3497_12305, C3497_11515.
sn-Glycerol 3-phosphate <=> Glycerone phosphate. sn-Glycerol 3-phosphate + NADP+ <=> Glycerone phosphate + NADPH + H+ (R00844, EC 1.1.1.94). Catalysed by glycerol-3-phosphate dehydrogenase (NAD(P)+): C3497_03580.
sn-Glycerol 3-phosphate => 1-Acyl-sn-glycerol 3-phosphate. Acyl phosphate + sn-Glycerol 3-phosphate <=> 1-Acyl-sn-glycerol 3-phosphate + Orthophosphate (R12241, EC 2.3.1.275). Catalysed by acyl phosphate:glycerol-3-phosphate acyltransferase: C3497_10230.
sn-Glycero-3-phosphoethanolamine => Ethanolamine + sn-Glycerol 3-phosphate. sn-Glycero-3-phosphoethanolamine + H2O <=> Ethanolamine + sn-Glycerol 3-phosphate (R01470, EC 3.1.4.46). Catalysed by glycerophosphoryl diester phosphodiesterase: C3497_04875.
CDP-diacylglycerol => Phosphatidylglycerophosphate. CDP-diacylglycerol + sn-Glycerol 3-phosphate <=> CMP + Phosphatidylglycerophosphate (R01801, EC 2.7.8.5). Catalysed by CDP-diacylglycerol---glycerol-3-phosphate 3-phosphatidyltransferase: pgsA (C3497_05570).
Phosphatidylglycerophosphate => Phosphatidylglycerol. Phosphatidylglycerophosphate + H2O <=> Phosphatidylglycerol + Orthophosphate (R02029, EC 3.1.3.27). Catalysed by phosphatidylglycerophosphatase A: C3497_13630.
CDP-diacylglycerol + Phosphatidylglycerol => Cardiolipin. Phosphatidylglycerol + CDP-diacylglycerol <=> Cardiolipin + CMP (R02030, EC 2.7.8.41). Catalysed by cardiolipin synthase (CMP-forming): pgsA.
Phosphatidylglycerol => Cardiolipin. 2 Phosphatidylglycerol <=> Cardiolipin + Glycerol (R07390, EC 2.7.8.-). Catalysed by cardiolipin synthase A/B: cls (C3497_10735), C3497_02370.

Modules complete in this genome
Phosphatidylethanolamine (PE) biosynthesis, PA => PS => PE (M00093)
